Adenosylcobalamin biosynthesis in Dactylococcopsis salina PCC 8305

Class: Cofactor biosynthesis. Proteins placed by automatic annotation (unreviewed entries).

Sub-pathway: cob(II)yrinate a,c-diamide from sirohydrochlorin (anaerobic route)
Step 6 of 10: cobalt-precorrin-5B (C(1))-methyltransferase (EC 2.1.1.195). Genes: cbiD (Dacsa_1914, K9YWS8)
  Co-precorrin-5B + S-adenosyl-L-methionine = Co-precorrin-6A + S-adenosyl-L-homocysteine [RHEA:26285]
Step 10 of 10: cobyrinate a,c-diamide synthase (glutamine-hydrolyzing) (EC 6.3.5.11). Genes: cbiA (Dacsa_2566, K9YXV2)
  cob(II)yrinate + 2 L-glutamine + 2 ATP + 2 H2O = cob(II)yrinate a,c diamide + 2 L-glutamate + 2 ADP + 2 phosphate + 2 H(+) [RHEA:26289]

Sub-pathway: adenosylcobalamin from cob(II)yrinate a,c-diamide
Step 5 of 7: adenosylcobinamide-phosphate guanylyltransferase (EC 2.7.7.62); adenosylcobinamide kinase (EC 2.7.1.156). Genes: Dacsa_2463 (K9YVY4)
  adenosylcob(III)inamide phosphate + GTP + H(+) = adenosylcob(III)inamide-GDP + diphosphate [RHEA:22712]
  adenosylcob(III)inamide + GTP = adenosylcob(III)inamide phosphate + GDP + H(+) [RHEA:15765]
  adenosylcob(III)inamide + ATP = adenosylcob(III)inamide phosphate + ADP + H(+) [RHEA:15769]
Step 7 of 7: adenosylcobinamide-GDP ribazoletransferase (EC 2.7.8.26). Genes: cobS (Dacsa_2603, K9YY21)
  alpha-ribazole + adenosylcob(III)inamide-GDP = adenosylcob(III)alamin + GMP + H(+) [RHEA:16049]
  alpha-ribazole 5'-phosphate + adenosylcob(III)inamide-GDP = adenosylcob(III)alamin 5'-phosphate + GMP + H(+) [RHEA:23560]

Not placed at a step:
Member: threonine-phosphate decarboxylase (EC 4.1.1.81). Genes: Dacsa_0584 (K9YS76)
  O-phospho-L-threonine + H(+) = (R)-1-aminopropan-2-yl phosphate + CO2 [RHEA:11492]
Member: tRNA (guanine(46)-N(7))-methyltransferase (EC 2.1.1.33). Genes: Dacsa_0849 (K9YTA5)
  guanosine(46) in tRNA + S-adenosyl-L-methionine = N(7)-methylguanosine(46) in tRNA + S-adenosyl-L-homocysteine [RHEA:42708]
Other members. Genes: Dacsa_0662 (K9YR96), Dacsa_0150 (K9YRH8), Dacsa_0898 (K9YRQ3), Dacsa_0848 (K9YRT2), Dacsa_0427 (K9YSA7), Dacsa_0733 (K9YT03), Dacsa_1062 (K9YTV5), cobD (Dacsa_2187, K9YV64), cobQ (Dacsa_2372, K9YXB9)
